Organism: Populus trichocarpa
Source: MapMan bin assignment (PLAZA 5.0)

Genes assigned to this bin (2):
- LOC18097314 (phosphatidate cytidylyltransferase 2)
- LOC18105184 (phosphatidate cytidylyltransferase 4, chloroplastic)

MapMan bin: Lipid metabolism > glycerolipid biosynthesis > phosphatidylglycerol > CDP-diacylglycerol synthase
Identifier: 5.2.7.1
Parent bin: Lipid metabolism > glycerolipid biosynthesis > phosphatidylglycerol
